MapMan bin: Chromatin organisation > post-translational histone modification > PRC1 bifunctional histone ubiquitination and methylation reader complex > associated factors > methylation reader (Alfin)
Species: Micromonas commoda
Database: MapMan bin assignment (PLAZA 5.0)
Identifier: 12.3.6.2.2
Parent bin: Chromatin organisation > post-translational histone modification > PRC1 bifunctional histone ubiquitination and methylation reader complex > associated factors

Genes assigned to this bin (1):
- MCO12G384
